Pathway: Purine metabolism - Lautropia mirabilis
KEGG pathway lmir00230
Organism: Lautropia mirabilis (Prokaryotes > Bacteria > Betaproteobacteria > Lautropia)
Genes are placed on KEGG's reference pathway by orthology. The organism may not use every step.
Only part of this genome's gene assignments is listed here.
Class: Metabolism > Nucleotide metabolism

De novo purine biosynthesis, PRPP + glutamine => IMP (module M00048, complete in this genome)
(1) 5-Phospho-alpha-D-ribose 1-diphosphate + L-Glutamine => 5-Phosphoribosylamine. 5-Phosphoribosylamine + Diphosphate + L-Glutamate <=> L-Glutamine + 5-Phospho-alpha-D-ribose 1-diphosphate + H2O (R01072, EC 2.4.2.14). Catalysed by amidophosphoribosyltransferase: purF (NCTC12852_01521).
(2) 5-Phosphoribosylamine => 5'-Phosphoribosylglycinamide. ATP + 5-Phosphoribosylamine + Glycine <=> ADP + Orthophosphate + 5'-Phosphoribosylglycinamide (R04144, EC 6.3.4.13). Catalysed by phosphoribosylamine---glycine ligase: purD (NCTC12852_01141).
(3) 5'-Phosphoribosylglycinamide => 5'-Phosphoribosyl-N-formylglycinamide. 10-Formyltetrahydrofolate + 5'-Phosphoribosylglycinamide <=> Tetrahydrofolate + 5'-Phosphoribosyl-N-formylglycinamide (R04325, EC 2.1.2.2). Catalysed by phosphoribosylglycinamide formyltransferase 1: purN (NCTC12852_02242).
(4) 5'-Phosphoribosyl-N-formylglycinamide => 2-(Formamido)-N1-(5'-phosphoribosyl)acetamidine. ATP + 5'-Phosphoribosyl-N-formylglycinamide + L-Glutamine + H2O <=> ADP + Orthophosphate + 2-(Formamido)-N1-(5'-phosphoribosyl)acetamidine + L-Glutamate (R04463, EC 6.3.5.3). Catalysed by phosphoribosylformylglycinamidine synthase: purL (NCTC12852_01902).
(5) 2-(Formamido)-N1-(5'-phosphoribosyl)acetamidine => Aminoimidazole ribotide. ATP + 2-(Formamido)-N1-(5'-phosphoribosyl)acetamidine <=> ADP + Orthophosphate + Aminoimidazole ribotide (R04208, EC 6.3.3.1). Catalysed by phosphoribosylformylglycinamidine cyclo-ligase: purM (NCTC12852_01063).
(6) Aminoimidazole ribotide => 5-Carboxyamino-1-(5-phospho-D-ribosyl)imidazole. ATP + Aminoimidazole ribotide + HCO3- <=> ADP + Orthophosphate + 5-Carboxyamino-1-(5-phospho-D-ribosyl)imidazole (R07404, EC 6.3.4.18). Catalysed by 5-(carboxyamino)imidazole ribonucleotide synthase: purK (NCTC12852_02349).
(7) 5-Carboxyamino-1-(5-phospho-D-ribosyl)imidazole <=> 1-(5-Phospho-D-ribosyl)-5-amino-4-imidazolecarboxylate (R07405, EC 5.4.99.18). Catalysed by 5-(carboxyamino)imidazole ribonucleotide mutase: purE (NCTC12852_02350).
(8) 1-(5-Phospho-D-ribosyl)-5-amino-4-imidazolecarboxylate <=> 1-(5'-Phosphoribosyl)-5-amino-4-(N-succinocarboxamide)-imidazole. ATP + 1-(5-Phospho-D-ribosyl)-5-amino-4-imidazolecarboxylate + L-Aspartate <=> ADP + Orthophosphate + 1-(5'-Phosphoribosyl)-5-amino-4-(N-succinocarboxamide)-imidazole (R04591, EC 6.3.2.6). Catalysed by phosphoribosylaminoimidazole-succinocarboxamide synthase: purC (NCTC12852_02351).
(9) 1-(5'-Phosphoribosyl)-5-amino-4-(N-succinocarboxamide)-imidazole <=> 1-(5'-Phosphoribosyl)-5-amino-4-imidazolecarboxamide. 1-(5'-Phosphoribosyl)-5-amino-4-(N-succinocarboxamide)-imidazole <=> Fumarate + 1-(5'-Phosphoribosyl)-5-amino-4-imidazolecarboxamide (R04559, EC 4.3.2.2). Catalysed by adenylosuccinate lyase: purB (NCTC12852_01002).
(10) 1-(5'-Phosphoribosyl)-5-amino-4-imidazolecarboxamide => 1-(5'-Phosphoribosyl)-5-formamido-4-imidazolecarboxamide. 10-Formyltetrahydrofolate + 1-(5'-Phosphoribosyl)-5-amino-4-imidazolecarboxamide <=> Tetrahydrofolate + 1-(5'-Phosphoribosyl)-5-formamido-4-imidazolecarboxamide (R04560, EC 2.1.2.3). Catalysed by phosphoribosylaminoimidazolecarboxamide formyltransferase / IMP cyclohydrolase: purH (NCTC12852_02458).
(11) 1-(5'-Phosphoribosyl)-5-formamido-4-imidazolecarboxamide <=> IMP. IMP + H2O <=> 1-(5'-Phosphoribosyl)-5-formamido-4-imidazolecarboxamide (R01127, EC 3.5.4.10). Catalysed by phosphoribosylaminoimidazolecarboxamide formyltransferase / IMP cyclohydrolase: purH.

Guanine ribonucleotide biosynthesis, IMP => GDP,GTP (module M00050, complete in this genome)
(1) IMP => Xanthosine 5'-phosphate. IMP + NAD+ + H2O <=> Xanthosine 5'-phosphate + NADH + H+ (R01130, EC 1.1.1.205). Catalysed by IMP dehydrogenase: guaB (NCTC12852_01682).
(2) Xanthosine 5'-phosphate => GMP. ATP + Xanthosine 5'-phosphate + Ammonia <=> AMP + Diphosphate + GMP (R01230, EC 6.3.5.2). Catalysed by GMP synthase (glutamine-hydrolysing): guaA (NCTC12852_01683). Alternatively: ATP + Xanthosine 5'-phosphate + L-Glutamine + H2O <=> AMP + Diphosphate + GMP + L-Glutamate (R01231, EC 6.3.5.2). Catalysed by GMP synthase (glutamine-hydrolysing): guaA.
(3) GMP <=> GDP. ATP + GMP <=> ADP + GDP (R00332, EC 2.7.4.8). Catalysed by guanylate kinase: gmk (NCTC12852_02069).
(4) GDP <=> GTP. ATP + GDP <=> ADP + GTP (R00330, EC 2.7.4.6). Catalysed by nucleoside-diphosphate kinase: ndk (NCTC12852_01737).

Adenine ribonucleotide biosynthesis, IMP => ADP,ATP (module M00049, complete in this genome)
(1) IMP => N6-(1,2-Dicarboxyethyl)-AMP. GTP + IMP + L-Aspartate <=> GDP + Orthophosphate + N6-(1,2-Dicarboxyethyl)-AMP (R01135, EC 6.3.4.4). Catalysed by adenylosuccinate synthase: purA (NCTC12852_01752).
(2) N6-(1,2-Dicarboxyethyl)-AMP => AMP. N6-(1,2-Dicarboxyethyl)-AMP <=> Fumarate + AMP (R01083, EC 4.3.2.2). Catalysed by adenylosuccinate lyase: purB.
(3) AMP <=> ADP. ATP + AMP <=> 2 ADP (R00127, EC 2.7.4.3). Catalysed by adenylate kinase: adk (NCTC12852_01394).
(4) ADP <=> ATP. ATP + NDP <=> ADP + Nucleoside triphosphate (R00331, EC 2.7.4.6). Catalysed by nucleoside-diphosphate kinase: ndk.

Deoxyribonucleotide biosynthesis, ADP/GDP/CDP/UDP => dATP/dGTP/dCTP/dUTP (module M00053, complete in this genome)
(1) ADP => dADP. dADP + Thioredoxin disulfide + H2O <=> Thioredoxin + ADP (R02017, EC 1.17.4.1). Catalysed by ribonucleoside-diphosphate reductase alpha chain: nrdE2 (NCTC12852_00678), nrdE (NCTC12852_02500); ribonucleoside-diphosphate reductase beta chain: nrdF2 (NCTC12852_00679).
(2) dADP <=> dATP. ATP + dADP <=> ADP + dATP (R01137, EC 2.7.4.6). Catalysed by nucleoside-diphosphate kinase: ndk.
(3) New starting compound: GDP => dGDP. dGDP + Thioredoxin disulfide + H2O <=> GDP + Thioredoxin (R02019, EC 1.17.4.1). Catalysed by ribonucleoside-diphosphate reductase alpha chain: nrdE2, nrdE; ribonucleoside-diphosphate reductase beta chain: nrdF2.
(4) dGDP <=> dGTP. ATP + dGDP <=> ADP + dGTP (R01857, EC 2.7.4.6). Catalysed by nucleoside-diphosphate kinase: ndk.
(5) New starting compound: CDP => dCDP. dCDP + Thioredoxin disulfide + H2O <=> Thioredoxin + CDP (R02024, EC 1.17.4.1). Catalysed by ribonucleoside-diphosphate reductase alpha chain: nrdE2, nrdE; ribonucleoside-diphosphate reductase beta chain: nrdF2.
(6) dCDP => dCTP. ATP + dCDP <=> ADP + dCTP (R02326, EC 2.7.4.6). Catalysed by nucleoside-diphosphate kinase: ndk.
(7) New starting compound: UDP => dUDP. dUDP + Thioredoxin disulfide + H2O <=> Thioredoxin + UDP (R02018, EC 1.17.4.1). Catalysed by ribonucleoside-diphosphate reductase alpha chain: nrdE2, nrdE; ribonucleoside-diphosphate reductase beta chain: nrdF2.
(8) dUDP => dUTP. ATP + dUDP <=> ADP + dUTP (R02331, EC 2.7.4.6). Catalysed by nucleoside-diphosphate kinase: ndk.

Adenine ribonucleotide degradation, AMP => Urate (module M00958, partly present)
(1) AMP => IMP. Reaction R00181.
(2) IMP => Inosine. IMP + H2O <=> Inosine + Orthophosphate (R01126, EC 3.1.3.5). Catalysed by 5'-nucleotidase: NCTC12852_02141; 5'/3'-nucleotidase: surE (NCTC12852_01732).
(3) From the substrate of step 1: AMP => Adenosine. AMP + H2O <=> Adenosine + Orthophosphate (R00183, EC 3.1.3.5). Catalysed by 5'-nucleotidase: NCTC12852_02141; 5'/3'-nucleotidase: surE.
(4) Adenosine => Inosine. Adenosine + H2O <=> Inosine + Ammonia (R01560, EC 3.5.4.4). Catalysed by purine-nucleoside/S-methyl-5'-thioadenosine phosphorylase / adenosine deaminase: yfiH (NCTC12852_01827).
(5) Inosine <=> Hypoxanthine. Inosine + Orthophosphate <=> Hypoxanthine + alpha-D-Ribose 1-phosphate (R01863, EC 2.4.2.1). Catalysed by purine-nucleoside/S-methyl-5'-thioadenosine phosphorylase / adenosine deaminase: yfiH.
(6) Hypoxanthine => Xanthine. Reaction R01768 or R01769.
(7) Xanthine => Urate. Reaction R02103 or R02107.

Guanine ribonucleotide degradation, GMP => Urate (module M00959, partly present)
(1) GMP => Guanosine. GMP + H2O <=> Guanosine + Orthophosphate (R01227, EC 3.1.3.5). Catalysed by 5'-nucleotidase: NCTC12852_02141; 5'/3'-nucleotidase: surE.
(2) Guanosine <=> Guanine. Guanosine + Orthophosphate <=> Guanine + alpha-D-Ribose 1-phosphate (R02147, EC 2.4.2.1). Catalysed by purine-nucleoside/S-methyl-5'-thioadenosine phosphorylase / adenosine deaminase: yfiH.
(3) Guanine => Xanthine. Reaction R01676.
(4) Xanthine => Urate. Reaction R02103 or R02107.

Further reactions
D-Ribose 5-phosphate => 5-Phospho-alpha-D-ribose 1-diphosphate. ATP + D-Ribose 5-phosphate <=> AMP + 5-Phospho-alpha-D-ribose 1-diphosphate (R01049, EC 2.7.6.1). Catalysed by ribose-phosphate pyrophosphokinase: prs (NCTC12852_00167).
1-(5'-Phosphoribosyl)-5-amino-4-imidazolecarboxamide <=> 5-Amino-4-imidazolecarboxyamide. 1-(5'-Phosphoribosyl)-5-amino-4-imidazolecarboxamide + Diphosphate <=> 5-Amino-4-imidazolecarboxyamide + 5-Phospho-alpha-D-ribose 1-diphosphate (R04378, EC 2.4.2.7). Catalysed by adenine phosphoribosyltransferase: apt (NCTC12852_00783).
dAMP <=> dADP. ATP + dAMP <=> ADP + dADP (R01547, EC 2.7.4.3). Catalysed by adenylate kinase: adk.
dAMP <=> Deoxyadenosine. dAMP + H2O <=> Deoxyadenosine + Orthophosphate (R02088, EC 3.1.3.5). Catalysed by 5'-nucleotidase: NCTC12852_02141; 5'/3'-nucleotidase: surE.
AMP <=> Adenine. AMP + Diphosphate <=> Adenine + 5-Phospho-alpha-D-ribose 1-diphosphate (R00190, EC 2.4.2.7). Catalysed by adenine phosphoribosyltransferase: apt.
Adenosine <=> AMP. ATP + Adenosine <=> ADP + AMP (R00185, EC 2.7.1.20). Catalysed by adenosine kinase: adoK (NCTC12852_00928).
Adenosine <=> Adenine. Adenosine + Orthophosphate <=> Adenine + alpha-D-Ribose 1-phosphate (R01561, EC 2.4.2.1). Catalysed by purine-nucleoside/S-methyl-5'-thioadenosine phosphorylase / adenosine deaminase: yfiH.
Xanthosine 5'-phosphate => Xanthosine. Xanthosine 5'-phosphate + H2O <=> Xanthosine + Orthophosphate (R02719, EC 3.1.3.5). Catalysed by 5'-nucleotidase: NCTC12852_02141; 5'/3'-nucleotidase: surE.
Urea => HCO3- + Ammonia. Urea + 2 H2O <=> HCO3- + 2 Ammonia (R13420, EC 3.5.1.5). Catalysed by urease subunit alpha: ureC (NCTC12852_01052); urease subunit beta: ureB (NCTC12852_01051); urease subunit gamma: ureA (NCTC12852_01050).
P1,P4-Bis(5'-adenosyl)tetraphosphate => ADP. P1,P4-Bis(5'-adenosyl)tetraphosphate + H2O <=> 2 ADP (R00125, EC 3.6.1.41). Catalysed by bis(5'-nucleosyl)-tetraphosphatase (symmetrical): apaH (NCTC12852_02542).
ATP => 3',5'-Cyclic AMP. ATP <=> 3',5'-Cyclic AMP + Diphosphate (R00089, EC 4.6.1.1). Catalysed by adenylate cyclase: cyaA (NCTC12852_02563).
ATP => dATP. ATP + Formate <=> dATP + CO2 + H2O (R11634, EC 1.1.98.6). Catalysed by ribonucleoside-triphosphate reductase (formate): NCTC12852_00546.
dGTP => dGMP. dGTP + H2O <=> dGMP + Diphosphate (R01855, EC 3.6.1.-). Catalysed by XTP/dITP diphosphohydrolase: NCTC12852_02029.
dGMP <=> Deoxyguanosine. dGMP + H2O <=> Deoxyguanosine + Orthophosphate (R01968, EC 3.1.3.5). Catalysed by 5'-nucleotidase: NCTC12852_02141; 5'/3'-nucleotidase: surE.
dGMP <=> dGDP. ATP + dGMP <=> ADP + dGDP (R02090, EC 2.7.4.8). Catalysed by guanylate kinase: gmk.
N6-Succino-2-amino-2'-deoxyadenylate => dZMP. N6-Succino-2-amino-2'-deoxyadenylate <=> dZMP + Fumarate (R12851, EC 4.3.2.2). Catalysed by adenylosuccinate lyase: purB.
dZMP => dZDP. dZMP + ATP <=> dZDP + ADP (R12852, EC 2.7.4.8). Catalysed by guanylate kinase: gmk.
dZDP => dZTP. dZDP + ATP <=> dZTP + ADP (R12853, EC 2.7.4.6). Catalysed by nucleoside-diphosphate kinase: ndk.
GTP => Guanosine 3'-diphosphate 5'-triphosphate. ATP + GTP <=> AMP + Guanosine 3'-diphosphate 5'-triphosphate (R00429, EC 2.7.6.5). Catalysed by GTP pyrophosphokinase: relA (NCTC12852_02082); GTP diphosphokinase / guanosine-3',5'-bis(diphosphate) 3'-diphosphatase: spoT (NCTC12852_02071).
Guanosine 3'-diphosphate 5'-triphosphate <=> Guanosine 3',5'-bis(diphosphate). Guanosine 3'-diphosphate 5'-triphosphate + H2O <=> Guanosine 3',5'-bis(diphosphate) + Orthophosphate (R03409, EC 3.6.1.11, 3.6.1.40). Catalysed by exopolyphosphatase / guanosine-5'-triphosphate,3'-diphosphate pyrophosphatase: ppx (NCTC12852_00230).
Guanosine 3',5'-bis(diphosphate) <=> GDP. Guanosine 3',5'-bis(diphosphate) + H2O <=> GDP + Diphosphate (R00336, EC 3.1.7.2). Catalysed by GTP diphosphokinase / guanosine-3',5'-bis(diphosphate) 3'-diphosphatase: spoT.
GTP => 3',5'-Cyclic GMP. GTP <=> 3',5'-Cyclic GMP + Diphosphate (R00434, EC 4.6.1.1). Catalysed by adenylate cyclase: cyaA.
GTP => dGTP. GTP + Formate <=> dGTP + CO2 + H2O (R11633, EC 1.1.98.6). Catalysed by ribonucleoside-triphosphate reductase (formate): NCTC12852_00546.
IDP <=> ITP. ATP + IDP <=> ADP + ITP (R00722, EC 2.7.4.6). Catalysed by nucleoside-diphosphate kinase: ndk.
ITP => IMP. ITP + H2O <=> IMP + Diphosphate (R00720, EC 3.6.1.66). Catalysed by XTP/dITP diphosphohydrolase: NCTC12852_02029.
ADP-ribose => D-Ribose 5-phosphate. ADP-ribose + H2O <=> AMP + D-Ribose 5-phosphate (R01054, EC 3.6.1.13, 3.6.1.-). Catalysed by ADP-ribose diphosphatase: nudF (NCTC12852_02112).
alpha-D-Ribose 1-phosphate <=> D-Ribose 5-phosphate (R01057, EC 5.4.2.2). Catalysed by phosphoglucomutase: pgm (NCTC12852_01769); phosphomannomutase / phosphoglucomutase: algC (NCTC12852_02533).
XTP => Xanthosine 5'-phosphate. XTP + H2O <=> Xanthosine 5'-phosphate + Diphosphate (R02720, EC 3.6.1.66). Catalysed by XTP/dITP diphosphohydrolase: NCTC12852_02029.
dIDP <=> dITP. ATP + dIDP <=> ADP + dITP (R03530, EC 2.7.4.6). Catalysed by nucleoside-diphosphate kinase: ndk.
dITP => 2'-Deoxyinosine 5'-phosphate. dITP + H2O <=> 2'-Deoxyinosine 5'-phosphate + Diphosphate (R03531, EC 3.6.1.66). Catalysed by XTP/dITP diphosphohydrolase: NCTC12852_02029.
3'-AMP => Adenosine. 3'-AMP + H2O <=> Adenosine + Orthophosphate (R01562, EC 3.1.3.6). Catalysed by 5'/3'-nucleotidase: surE.
Guanosine 3'-phosphate => Guanosine. Guanosine 3'-phosphate + H2O <=> Guanosine + Orthophosphate (R02148, EC 3.1.3.6). Catalysed by 5'/3'-nucleotidase: surE.

Modules complete in this genome
De novo purine biosynthesis, PRPP + glutamine => IMP (M00048)
Adenine ribonucleotide biosynthesis, IMP => ADP,ATP (M00049)
Guanine ribonucleotide biosynthesis, IMP => GDP,GTP (M00050)
Deoxyribonucleotide biosynthesis, ADP/GDP/CDP/UDP => dATP/dGTP/dCTP/dUTP (M00053)
PRPP biosynthesis, ribose-5P => PRPP (M00005)
